Organism: Natranaerobius thermophilus JW/NM-WN-LF. Proteins placed by automatic annotation (unreviewed entries).

Sub-pathway: D-ribose 5-phosphate from beta-D-ribopyranose
Step 2 of 2: ribokinase (EC 2.7.1.15). Genes: rbsK (Nther_2689, B2A2D8)
  D-ribose + ATP = D-ribose 5-phosphate + ADP + H(+) [RHEA:13697]

Pathway: D-ribose degradation (carbohydrate metabolism) in Natranaerobius thermophilus JW/NM-WN-LF.
